CRISPR-Cas system in Microvenator marinus V1718

Genome GCF_007993755.1 (Myxococcota); 7 of 46 orthologous groups present.

- Cas3, CRISPR-Cas type I system-associated endonuclease/helicase Cas3 (COG1203): FRD01_RS19145 (WP_146962543.1, 780 aa)
- Cas2, CRISPR/Cas system-associated endoribonuclease Cas2 (COG1343): FRD01_RS19175 (WP_249755756.1, 99 aa)
- Cas4, CRISPR/Cas system-associated exonuclease Cas4, RecB family (COG1468): FRD01_RS19180 (WP_146962550.1, 543 aa)
- Cas1, CRISPR-Cas system-associated integrase Cas1 (COG1518): FRD01_RS19180 (WP_146962550.1, 543 aa)
- Cas8g1, CRISPR-Cas system type I-G effector complex large subunit Cas8g1 (COG5944): FRD01_RS19150 (WP_146962544.1, 702 aa)
- Csb1gr7, CRISPR-Cas system type I-G effector complex subunit Csb1, RAMP superfamily Cas7 group (COG5945): FRD01_RS19155 (WP_146962545.1, 313 aa)
- Csb5gr5, CRISPR-Cas system type I-G effector complex subunit Csb5, RAMP superfamily Cas5 group (COG5946): FRD01_RS19160 (WP_146962546.1, 522 aa)
Not found in this genome: Csm5 (COG1332), Cmr4 (COG1336), Csm3 (COG1337), Cas10 (COG1353), Cmr1 (COG1367), Csm2 (COG1421), Csx1 (COG1517), Csm4 (COG1567), Cas6 (COG1583), Cmr6 (COG1604), Cas5 (COG1688), Cmr3 (COG1769), Cas7 (COG1857), Cas3 (COG2254), Cmr5 (COG3337), Csa3 (COG3415), Cas9 (COG3513), Cas7 (COG3649), Csm6 (COG4006), Cas4 (COG4343), Cas6a (COG5551), Cas10d (COG5930), Cas12a (COG5931), Cas3f (COG5932), Cas5f (COG5933), Cas6e (COG5934), Cas6f (COG5935), Cas7f (COG5936), Cas8a4 (COG5937), Cas8b1 (COG5938), Cas8b2 (COG5939), Cas8b3 (COG5940), Cas8c (COG5941), Cas8e (COG5942), Cas8f (COG5943), Csc1gr5 (COG5947), Csc2gr7 (COG5948), Cse2gr11 (COG5949), Csx10gr5 (COG5950)
